One subsystem of EMBL GEMs Streptacidiphilus rugosus AM 16, a genome-scale metabolic model of Streptacidiphilus rugosus AM 16: 6 reactions and 5 genes.
The model file names no subsystems; reactions are grouped by the subsystem or pathway that their identifiers have in BiGG, VMH, KEGG or MetaCyc, so a group may be only a fragment of its pathway.

- L-Lysine + O2 -> CO2 + H+ + H2O + 5-Aminopentanamide in the cytosol. Lysine oxygenase (EC 1.13.12.2), no gene assigned.
- H2O + 5-Aminopentanamide -> 5-Aminopentanoate + Ammonia in the cytosol. APENTAMAH (EC 3.5.1.30), encoded by WP_084714653.1.
- 2-Oxoglutarate + 5-Aminopentanoate <-> L-Glutamate + 5-Oxopentanoate in the cytosol. 5-aminopentanoate:2-oxoglutarate aminotransferase (EC 2.6.1.48), encoded by WP_037601124.1.
- H2O + NAD+ + 5-Oxopentanoate -> 2 H+ + NADH + Glutarate in the cytosol. Glutarate-semialdehyde:NAD+ oxidoreductase (EC 1.2.1.20), encoded by WP_037602390.1.
- ATP + CoA + Glutarate -> ADP + Phosphate + Glutaryl-CoA in the cytosol. Glutaryl-CoA synthetase (EC 6.2.1.6), encoded by WP_037606166.1.
- FAD + H+ + Glutaryl-CoA -> Crotonoyl-CoA + CO2 + FADH2 in the cytosol. Glutaryl-CoA dehydrogenase (citosol) (EC 1.3.99.7), encoded by WP_037607243.1.

Subsystem: Lysine metabolism